Organism: Neptunomonas qingdaonensis. Proteins placed by automatic annotation (unreviewed entries).

Sub-pathway: (S)-tetrahydrodipicolinate from L-aspartate
Step 1 of 4: aspartate kinase (EC 2.7.2.4). Genes: SAMN05216175_102270 (A0A1I2N2X9)
  L-aspartate + ATP = 4-phospho-L-aspartate + ADP [RHEA:23776]
Step 2 of 4: aspartate-semialdehyde dehydrogenase (EC 1.2.1.11). Genes: asd (SAMN05216175_11497, A0A1I2UXC9), asd (SAMN05216175_11496, A0A1I2V3S4)
  L-aspartate 4-semialdehyde + phosphate + NADP(+) = 4-phospho-L-aspartate + NADPH + H(+) [RHEA:24284]
Step 3 of 4: 4-hydroxy-tetrahydrodipicolinate synthase (EC 4.3.3.7). Genes: dapA (SAMN05216175_106149, A0A1I2RJN3)
  L-aspartate 4-semialdehyde + pyruvate = (2S,4S)-4-hydroxy-2,3,4,5-tetrahydrodipicolinate + H2O + H(+) [RHEA:34171]
Step 4 of 4: 4-hydroxy-tetrahydrodipicolinate reductase (EC 1.17.1.8). Genes: dapB (SAMN05216175_101546, A0A1I2MHL1)
  (S)-2,3,4,5-tetrahydrodipicolinate + NAD(+) + H2O = (2S,4S)-4-hydroxy-2,3,4,5-tetrahydrodipicolinate + NADH + H(+) [RHEA:35323]
  (S)-2,3,4,5-tetrahydrodipicolinate + NADP(+) + H2O = (2S,4S)-4-hydroxy-2,3,4,5-tetrahydrodipicolinate + NADPH + H(+) [RHEA:35331]

Sub-pathway: LL-2,6-diaminopimelate from (S)-tetrahydrodipicolinate (succinylase route)
Step 1 of 3: 2,3,4,5-tetrahydropyridine-2,6-dicarboxylate N-succinyltransferase (EC 2.3.1.117). Genes: dapD (SAMN05216175_11226, A0A1I2U626)
  (S)-2,3,4,5-tetrahydrodipicolinate + succinyl-CoA + H2O = (S)-2-succinylamino-6-oxoheptanedioate + CoA [RHEA:17325]
Step 3 of 3: succinyl-diaminopimelate desuccinylase (EC 3.5.1.18). Genes: dapE (SAMN05216175_11225, A0A1I2U606)
  N-succinyl-(2S,6S)-2,6-diaminopimelate + H2O = (2S,6S)-2,6-diaminopimelate + succinate [RHEA:22608]

Sub-pathway: DL-2,6-diaminopimelate from LL-2,6-diaminopimelate
Step 1 of 1: diaminopimelate epimerase (EC 5.1.1.7). Genes: dapF (SAMN05216175_101341, A0A1I2M1R5)
  (2S,6S)-2,6-diaminopimelate = meso-2,6-diaminopimelate [RHEA:15393]

Sub-pathway: L-lysine from DL-2,6-diaminopimelate
Step 1 of 1: diaminopimelate decarboxylase (EC 4.1.1.20). Genes: lysA (SAMN05216175_101340, A0A1I2LZU1)
  meso-2,6-diaminopimelate + H(+) = L-lysine + CO2 [RHEA:15101]

Pathway: L-lysine biosynthesis via DAP pathway (amino-acid biosynthesis) in Neptunomonas qingdaonensis.
